# VEGF signaling pathway - Pteronotus mesoamericanus (Parnell's mustached bat)
KEGG pathway ppam04370
Organism: Pteronotus mesoamericanus (Parnell's mustached bat) (Eukaryotes > Animals > Mammals > Chiroptera)
The steps and any description are KEGG's general ones. This genome's genes are matched to them by orthology.
Class: Environmental Information Processing > Signal transduction

There is now much evidence that VEGFR-2 is the major mediator of VEGF-driven responses in endothelial cells and it is considered to be a crucial signal transducer in both physiologic and pathologic angiogenesis. The binding of VEGF to VEGFR-2 leads to a cascade of different signaling pathways, resulting in the up-regulation of genes involved in mediating the proliferation and migration of endothelial cells and promoting their survival and vascular permeability. For example, the binding of VEGF to VEGFR-2 leads to dimerization of the receptor, followed by intracellular activation of the PLCgamma;PKC-Raf kinase-MEK-mitogen-activated protein kinase (MAPK) pathway and subsequent initiation of DNA synthesis and cell growth, whereas activation of the phosphatidylinositol 3' -kinase (PI3K)-Akt pathway leads to increased endothelial-cell survival. Activation of PI3K, FAK, and p38 MAPK is implicated in cell migration signaling.

Interactions and regulation (reference wiring, genes placed by orthology):
- Key: -> activation, -| inhibition, => induced expression, =| repressed expression, --- binding, -+- dissociation, ..> indirect effect, -/- lost interaction, ... state change.
- VEGFA -> KDR
- KDR -> SH2D2A; PLCG1/PLCG2; SHC2; PTK2; PXN; CDC42; PIK3CD group (PIK3CD, PIK3CA, PIK3CB, PIK3R3, PIK3R1, PIK3R2); SRC
- PLCG1/PLCG2 -> PPP3CB group (PPP3CB, PPP3CC, PPP3CA, PPP3R2, PPP3R1); PLA2G4F group (PLA2G4F, PLA2G4D, PLA2G4E, PLA2G4B, PLA2G4A); NOS3 via Calcium cation
- PLCG1/PLCG2 -> PRKCA/PRKCB/PRKCG via Diacylglycerol
- PLCG1/PLCG2 --- SH2D2A
- PRKCA/PRKCB/PRKCG -> RAF1
- PRKCA/PRKCB/PRKCG -> SPHK2/SPHK1 (phosphorylation)
- SPHK2/SPHK1 ..> HRAS/KRAS/NRAS
- HRAS/KRAS/NRAS -> RAF1
- RAF1 -> MAP2K1/MAP2K2 (phosphorylation)
- MAP2K1/MAP2K2 -> MAPK3/MAPK1 (phosphorylation)
- MAPK3/MAPK1 -> PLA2G4F group
- PPP3CB group -> NFATC2 (dephosphorylation)
- NFATC2 => PTGS2
- SRC -> PIK3CD group
- PIK3CD group -> RAC1 group (RAC1, RAC2, RAC3, 129078413 [RAC1]); AKT1/AKT3/AKT2 via Phosphatidylinositol-3,4,5-trisphosphate
- AKT1/AKT3/AKT2 -> NOS3 (phosphorylation)
- AKT1/AKT3/AKT2 -| CASP9; BAD (phosphorylation)
- CDC42 -> MAPK14 group (MAPK14, MAPK13, MAPK12, MAPK11)
- MAPK14 group -> MAPKAPK2/MAPKAPK3 (phosphorylation)
- MAPKAPK2/MAPKAPK3 -> HSPB1 (phosphorylation)

Genes:
- SH2D2A (129062120): SH2 domain-containing protein 2A isoform X1 [K08273]
- MAPKAPK2 (129062278): MAP kinase-activated protein kinase 2 isoform X1 [K04443; EC 2.7.11.1]
- NRAS (129063946): GTPase NRas [K07828]
- PLA2G4F (129064043): cytosolic phospholipase A2 zeta [K16342; EC 3.1.1.4]
- PLA2G4D (129064044): cytosolic phospholipase A2 delta [K16342; EC 3.1.1.4]
- PLA2G4E (129064045): cytosolic phospholipase A2 epsilon [K16342; EC 3.1.1.4]
- PLA2G4B (129064047): cytosolic phospholipase A2 beta [K16342; EC 3.1.1.4]
- MAP2K1 (129064157): dual specificity mitogen-activated protein kinase kinase 1 [K04368; EC 2.7.12.2]
- AKT1 (129066231): RAC-alpha serine/threonine-protein kinase [K04456; EC 2.7.11.1]
- MAPK14 (129067412): mitogen-activated protein kinase 14 isoform X1 [K04441; EC 2.7.11.24]
- MAPK13 (129067413): mitogen-activated protein kinase 13 [K04441; EC 2.7.11.24]
- VEGFA (129067485): vascular endothelial growth factor A [K05448]
- RAC1 (129068140): ras-related C3 botulinum toxin substrate 1 isoform X1 [K04392]
- MAPK12 (129068299): mitogen-activated protein kinase 12 [K04441; EC 2.7.11.24]
- MAPK11 (129068300): mitogen-activated protein kinase 11 [K04441; EC 2.7.11.24]
- BAD (129068612): bcl2-associated agonist of cell death [K02158]
- CDC42 (129069153): cell division control protein 42 homolog isoform X1 [K04393]
- PIK3R3 (129069407): phosphatidylinositol 3-kinase regulatory subunit gamma isoform X1 [K02649]
- PPP3CB (129069877): serine/threonine-protein phosphatase 2B catalytic subunit beta isoform isoform X1 [K04348; EC 3.1.3.16]
- PRKCA (129070225): protein kinase C alpha type [K02677; EC 2.7.11.13]
- NFATC2 (129070613): nuclear factor of activated T-cells, cytoplasmic 2 isoform X1 [K17332]
- PLCG1 (129070698): 1-phosphatidylinositol 4,5-bisphosphate phosphodiesterase gamma-1 [K01116; EC 3.1.4.11]
- SRC (129070719): proto-oncogene tyrosine-protein kinase Src isoform X1 [K05704; EC 2.7.10.2]
- RAC2 (129071250): ras-related C3 botulinum toxin substrate 2 [K07860]
- SHC2 (129072430): SHC-transforming protein 2 [K17447]
- AKT3 (129073033): RAC-gamma serine/threonine-protein kinase [K04456; EC 2.7.11.1]
- HRAS (129073113): GTPase HRas isoform X1 [K02833]
- PIK3R1 (129074590): phosphatidylinositol 3-kinase regulatory subunit alpha isoform X1 [K02649]
- PIK3R2 (129074969): phosphatidylinositol 3-kinase regulatory subunit beta [K02649]
- PPP3CC (129075010): serine/threonine-protein phosphatase 2B catalytic subunit gamma isoform isoform X1 [K04348; EC 3.1.3.16]
- PLCG2 (129075160): 1-phosphatidylinositol 4,5-bisphosphate phosphodiesterase gamma-2 [K05859; EC 3.1.4.11]
- CASP9 (129075586): caspase-9 [K04399; EC 3.4.22.62]
- PIK3CD (129075675): phosphatidylinositol 4,5-bisphosphate 3-kinase catalytic subunit delta isoform isoform X1 [K00922; EC 2.7.1.153]
- PIK3CA (129076577): phosphatidylinositol 4,5-bisphosphate 3-kinase catalytic subunit alpha isoform [K00922; EC 2.7.1.153]
- AKT2 (129076641): RAC-beta serine/threonine-protein kinase [K04456; EC 2.7.11.1]
- PRKCB (129076731): protein kinase C beta type isoform X1 [K19662; EC 2.7.11.13]
- KDR (129077642): vascular endothelial growth factor receptor 2 [K05098; EC 2.7.10.1]
- MAPK3 (129078069): mitogen-activated protein kinase 3 [K04371; EC 2.7.11.24]
- MAP2K2 (129078155): dual specificity mitogen-activated protein kinase kinase 2 [K04369; EC 2.7.12.2]
- 129078413: ras-related C3 botulinum toxin substrate 1-like [K04392]
- PPP3R2 (129079661): calcineurin subunit B type 2 [K06268]
- PPP3R1 (129081330): calcineurin subunit B type 1 [K06268]
- PRKCG (129081586): protein kinase C gamma type isoform X1 [K19663; EC 2.7.11.13]
- PTGS2 (129081870): prostaglandin G/H synthase 2 [K11987; EC 1.14.99.1]
- PLA2G4A (129081965): cytosolic phospholipase A2 [K16342; EC 3.1.1.4]
- SPHK2 (129082904): sphingosine kinase 2 [K04718; EC 2.7.1.91]
- HSPB1 (129083795): heat shock protein beta-1 [K04455]
- PTK2 (129084348): focal adhesion kinase 1 isoform X1 [K05725; EC 2.7.10.2]
- KRAS (129084969): GTPase KRas isoform X1 [K07827]
- PPP3CA (129085325): protein phosphatase 3 catalytic subunit alpha isoform X1 [K04348; EC 3.1.3.16]
- MAPK1 (129086248): mitogen-activated protein kinase 1 [K04371; EC 2.7.11.24]
- SPHK1 (129086402): sphingosine kinase 1 [K04718; EC 2.7.1.91]
- RAC3 (129086649): ras-related C3 botulinum toxin substrate 3 isoform X1 [K07861]
- NOS3 (129086753): nitric oxide synthase, endothelial [K13242; EC 1.14.13.39]
- PXN (129087393): paxillin isoform X1 [K05760]
- MAPKAPK3 (129087549): MAP kinase-activated protein kinase 3 isoform X1 [K04444; EC 2.7.11.1]
- PIK3CB (129088291): phosphatidylinositol 4,5-bisphosphate 3-kinase catalytic subunit beta isoform [K00922; EC 2.7.1.153]
- RAF1 (129088423): RAF proto-oncogene serine/threonine-protein kinase isoform X1 [K04366; EC 2.7.11.1]

Compounds on the reference map, across all species:
Calcium cation; Diacylglycerol; Nitric oxide; D-myo-Inositol 1,4,5-trisphosphate; Prostaglandin I2; Phosphatidylinositol-3,4,5-trisphosphate

Related pathways:
- Arachidonic acid metabolism; MAPK signaling pathway; Calcium signaling pathway; PI3K-Akt signaling pathway; Focal adhesion
